Valine, leucine, and isoleucine metabolism in Microbacterium hominis NBRC 15708
Subsystem of EMBL GEMs Microbacterium hominis NBRC 15708, a genome-scale metabolic model of Microbacterium hominis NBRC 15708. It holds 20 reactions and 17 genes.
The model file names no subsystems; reactions are grouped by the subsystem or pathway that their identifiers have in BiGG, VMH, KEGG or MetaCyc, so a group may be only a fragment of its pathway.

reaction | equation | compartment | EC | gene rule | PMID
3HBCOAHL: 3-hydroxyisobutyryl-CoA hydrolase | H2O + (S)-3-Hydroxyisobutyryl-CoA → CoA + H+ + 3-Hydroxy-2-methylpropanoate | cytosol | 3.1.2.4 | - | -
HIBDkt: 3-hydroxyisobutyrate dehydrogenase | NAD+ + 3-Hydroxy-2-methylpropanoate → H+ + NADH + (S)-Methylmalonate semialdehyde | cytosol | 1.1.1.35 | WP_060958781.1 | -
ACLS: Acetolactate synthase | H+ + 2 Pyruvate → (S)-2-Acetolactate + CO2 | cytosol | 2.2.1.6 | WP_061782286.1 or (WP_036290481.1 and WP_060958420.1) | -
KARA1: Ketol-acid reductoisomerase (2,3-dihydroxy-3-methylbutanoate) | (R)-2,3-Dihydroxy-3-methylbutanoate + NADP+ ⇌ (S)-2-Acetolactate + H+ + NADPH | cytosol | 1.1.1.86 | WP_060958421.1 | -
ACOADH2: Acyl CoA dehydrogenase  isobutyryl CoA | O2 + 2 Isobutyryl-CoA → 2 H2O + 2 2-Methylprop-2-enoyl-CoA | cytosol | 1.3.99.2 | WP_060958663.1 or WP_061782157.1 | -
DHAD1: Dihydroxy-acid dehydratase (2,3-dihydroxy-3-methylbutanoate) | (R)-2,3-Dihydroxy-3-methylbutanoate → 3-Methyl-2-oxobutanoate + H2O | cytosol | 4.2.1.9 | WP_060958419.1 or WP_060960840.1 | -
IPPS: 2-isopropylmalate synthase | 3-Methyl-2-oxobutanoate + Acetyl-CoA + H2O → 3-Carboxy-3-hydroxy-4-methylpentanoate + CoA + H+ | cytosol | 2.3.3.13 | WP_060958807.1 or WP_060958938.1 | -
IPPMIb: 2-isopropylmalate hydratase | 2-Isopropylmaleate + H2O ⇌ 3-Carboxy-3-hydroxy-4-methylpentanoate | cytosol | 4.2.1.33 | WP_060958455.1 and WP_082734050.1 | -
VALDHr: Valine dehydrogenase | H2O + NAD+ + L-Valine ⇌ 3-Methyl-2-oxobutanoate + H+ + NADH + Ammonium | cytosol | 1.4.1.23, 1.4.1.9 | WP_061782106.1 | -
VALTA: Valine transaminase | 2-Oxoglutarate + L-Valine ⇌ 3-Methyl-2-oxobutanoate + L-Glutamate | cytosol | 2.6.1.6 | WP_060958429.1 | -
ILETA: Isoleucine transaminase | 2-Oxoglutarate + L-Isoleucine ⇌ (S)-3-Methyl-2-oxopentanoate + L-Glutamate | cytosol | 2.6.1.42 | WP_060958429.1 | -
LEUTA: Leucine transaminase | 2-Oxoglutarate + L-Leucine ⇌ 4-Methyl-2-oxopentanoate + L-Glutamate | cytosol | 2.6.1.67 | WP_060958429.1 | -
LLEUDr: L leucine dehydrogenase | H2O + L-Leucine + NAD+ ⇌ 4-Methyl-2-oxopentanoate + H+ + NADH + Ammonium | cytosol | 1.4.1.9 | WP_061782106.1 | -
IPMD: 3-isopropylmalate dehydrogenase | 3-Carboxy-2-hydroxy-4-methylpentanoate + NAD+ → 3-Carboxy-4-methyl-2-oxopentanoate + H+ + NADH | cytosol | 1.1.1.85 | WP_060958428.1 | -
OMCDC: 2-Oxo-4-methyl-3-carboxypentanoate decarboxylation | 3-Carboxy-4-methyl-2-oxopentanoate + H+ → 4-Methyl-2-oxopentanoate + CO2 | cytosol | 1.1.1.85 | none (spontaneous) | -
IPPMIa: 3-isopropylmalate dehydratase | 3-Carboxy-2-hydroxy-4-methylpentanoate ⇌ 2-Isopropylmaleate + H2O | cytosol | 4.2.1.33 | WP_060958455.1 and WP_082734050.1 | -
THRD_L: L-threonine deaminase | L-Threonine → 2-Oxobutanoate + Ammonium | cytosol | 4.3.1.19 | WP_061782592.1 | -
ACHBS: 2-aceto-2-hydroxybutanoate synthase | 2-Oxobutanoate + H+ + Pyruvate → (S)-2-Aceto-2-hydroxybutanoate + CO2 | cytosol | 2.2.1.6 | WP_061782286.1 | -
KARA2: Ketol-acid reductoisomerase (2-Acetolactate) | (S)-2-Aceto-2-hydroxybutanoate + H+ + NADPH ⇌ (R)-2,3-Dihydroxy-3-methylpentanoate + NADP+ | cytosol | 1.1.1.86 | WP_060958421.1 | -
DHAD2: Dihydroxy-acid dehydratase (2,3-dihydroxy-3-methylpentanoate) | (R)-2,3-Dihydroxy-3-methylpentanoate → (S)-3-Methyl-2-oxopentanoate + H2O | cytosol | 4.2.1.9 | WP_060960840.1 | -